Molybdopterin biosynthesis in Propioniciclava coleopterorum HDW11

Genome GCF_011393335.1 (Actinomycetota); 7 of 12 orthologous groups present.

- ModA, ABC-type molybdate transport system, periplasmic component (COG0725): G7070_RS15935 (WP_246227166.1, 262 aa)
- ModB, ABC-type molybdate transport system, permease component (COG4149): G7070_RS15940 (WP_166234554.1, 264 aa)
- MoaC, Molybdenum cofactor biosynthesis enzyme MoaC (COG0315; EC 4.6.1.17): G7070_RS12115 (WP_166235241.1, 156 aa)
- MoaE, Molybdopterin synthase catalytic subunit MoaE (COG0314; EC 2.8.1.12): G7070_RS12095 (WP_166233952.1, 150 aa)
- MobA, Molybdopterin-guanine dinucleotide biosynthesis protein A (COG0746; EC 2.7.7.77): G7070_RS12110 (WP_166233954.1, 91 aa)
- ThiF, Molybdopterin biosynthesis adenylyltransferase (COG0476; EC 2.7.7.80): G7070_RS12125 (WP_166233955.1, 380 aa)
- MoeA, Molybdopterin Mo-transferase (COG0303; EC 2.10.1.1): G7070_RS04490 (WP_166232284.1, 433 aa), G7070_RS12120 (WP_206079767.1, 308 aa)
Not found in this genome: ModC (COG4148), MoaA (COG2896), MoaD (COG1977), MobB (COG1763), MoaB (COG0521)
